# Porphyrin metabolism - Tenacibaculum dicentrarchi
KEGG pathway tdi00860
Organism: Tenacibaculum dicentrarchi (Prokaryotes > Bacteria > Bacteroidota > Tenacibaculum)
Derived from the reference map by orthology, which does not show that the pathway is active here.
Class: Metabolism > Metabolism of cofactors and vitamins

Porphyrins are a group of chemical compounds with the backbone ring structure consisting of four linked pyrrole units. Metal complexes of porphyrins, as well as those of corrinoids with the one-carbon shorter ring structure, play important biological roles. They include iron-containing heme, magnesium-containing chlorophyll, nickel-containing coenzyme F430 and cobalt-containing cobamide (such as vitamin B12 coenzyme) as shown in this map.

Cobalamin biosynthesis, cobyrinate a,c-diamide => cobalamin (module M00122, complete in this genome):
1) Cob(II)yrinate a,c diamide => Adenosyl cobyrinate a,c diamide. 2 ATP + 2 Cob(II)yrinate a,c diamide + [Reduced NADPH---hemoprotein reductase] <=> 2 Triphosphate + 2 Adenosyl cobyrinate a,c diamide + [Oxidized NADPH---hemoprotein reductase] (R12184, EC 2.5.1.17). Catalysed by cob(I)alamin adenosyltransferase: AUW17_07955, AUW17_05050.
2) Adenosyl cobyrinate a,c diamide => Adenosyl cobyrinate hexaamide. Adenosyl cobyrinate a,c diamide + 4 L-Glutamine + 4 ATP + 4 H2O <=> Adenosyl cobyrinate hexaamide + 4 L-Glutamate + 4 Orthophosphate + 4 ADP (R05225, EC 6.3.5.10). Catalysed by adenosylcobyric acid synthase: AUW17_05145.
3) Adenosyl cobyrinate hexaamide => Adenosyl cobinamide. ATP + Adenosyl cobyrinate hexaamide + (R)-1-Aminopropan-2-ol <=> ADP + Orthophosphate + Adenosyl cobinamide (R07302, EC 6.3.1.10). Catalysed by adenosylcobinamide-phosphate synthase: AUW17_05135.
4) Adenosyl cobinamide => Adenosyl cobinamide phosphate. Adenosyl cobinamide + ATP <=> Adenosyl cobinamide phosphate + ADP (R05221, EC 2.7.1.156). Catalysed by adenosylcobinamide kinase / adenosylcobinamide-phosphate guanylyltransferase: AUW17_04785. Alternatively: Adenosyl cobinamide + GTP <=> Adenosyl cobinamide phosphate + GDP (R06558, EC 2.7.1.156). Catalysed by adenosylcobinamide kinase / adenosylcobinamide-phosphate guanylyltransferase: AUW17_04785.
  Alternative to steps 3-4: Adenosyl cobyrinate hexaamide => Adenosyl cobinamide phosphate. Adenosyl cobyrinate hexaamide + D-1-Aminopropan-2-ol O-phosphate + ATP <=> Adenosyl cobinamide phosphate + ADP + Orthophosphate (R06529, EC 6.3.1.10). Catalysed by adenosylcobinamide-phosphate synthase: AUW17_05135.
5) Adenosyl cobinamide phosphate => Adenosine-GDP-cobinamide. Adenosyl cobinamide phosphate + GTP <=> Adenosine-GDP-cobinamide + Diphosphate (R05222, EC 2.7.7.62). Catalysed by adenosylcobinamide kinase / adenosylcobinamide-phosphate guanylyltransferase: AUW17_04785.
6) New starting compound: Dimethylbenzimidazole => N1-(5-Phospho-alpha-D-ribosyl)-5,6-dimethylbenzimidazole. Nicotinate D-ribonucleotide + Dimethylbenzimidazole <=> Nicotinate + N1-(5-Phospho-alpha-D-ribosyl)-5,6-dimethylbenzimidazole + H+ (R04148, EC 2.4.2.21). Catalysed by nicotinate-nucleotide--dimethylbenzimidazole phosphoribosyltransferase: AUW17_04780.
7) N1-(5-Phospho-alpha-D-ribosyl)-5,6-dimethylbenzimidazole => alpha-Ribazole. N1-(5-Phospho-alpha-D-ribosyl)-5,6-dimethylbenzimidazole + H2O <=> alpha-Ribazole + Orthophosphate (R04594, EC 3.1.3.73). Catalysed by alpha-ribazole phosphatase: AUW17_04770.
8) Adenosine-GDP-cobinamide + alpha-Ribazole => Cobamide coenzyme. Cobamide coenzyme + GMP <=> Adenosine-GDP-cobinamide + alpha-Ribazole (R05223, EC 2.7.8.26). Catalysed by adenosylcobinamide-GDP ribazoletransferase: AUW17_04775.

Heme biosynthesis, plants and bacteria, glutamate => heme (module M00121, partly present):
1) L-Glutamate => L-Glutamyl-tRNA(Glu). tRNA(Glu) + L-Glutamate + ATP <=> L-Glutamyl-tRNA(Glu) + Diphosphate + AMP (R05578, EC 6.1.1.17). Catalysed by glutamyl-tRNA synthetase: AUW17_00055.
2) L-Glutamyl-tRNA(Glu) => (S)-4-Amino-5-oxopentanoate. L-Glutamyl-tRNA(Glu) + NADPH + H+ <=> (S)-4-Amino-5-oxopentanoate + tRNA(Glu) + NADP+ (R04109, EC 1.2.1.70). Catalysed by glutamyl-tRNA reductase: AUW17_04535.
3) (S)-4-Amino-5-oxopentanoate => 5-Aminolevulinate. 5-Aminolevulinate <=> (S)-4-Amino-5-oxopentanoate (R02272, EC 5.4.3.8). Catalysed by glutamate-1-semialdehyde 2,1-aminomutase: AUW17_04550.
4) 5-Aminolevulinate => Porphobilinogen. 2 5-Aminolevulinate <=> Porphobilinogen + 2 H2O (R00036, EC 4.2.1.24). Catalysed by porphobilinogen synthase: AUW17_04545.
5) Porphobilinogen => Hydroxymethylbilane. 4 Porphobilinogen + H2O <=> Hydroxymethylbilane + 4 Ammonia (R00084, EC 2.5.1.61). Catalysed by hydroxymethylbilane synthase: AUW17_04540.
6) Hydroxymethylbilane => Uroporphyrinogen III. Hydroxymethylbilane <=> Uroporphyrinogen III + H2O (R03165, EC 4.2.1.75). Catalysed by uroporphyrinogen-III synthase: AUW17_00825.
7) Uroporphyrinogen III => Coproporphyrinogen III. Uroporphyrinogen III <=> Coproporphyrinogen III + 4 CO2 (R03197, EC 4.1.1.37). Catalysed by uroporphyrinogen decarboxylase: hemE (AUW17_04555).
8) Coproporphyrinogen III => Protoporphyrinogen IX. Coproporphyrinogen III + Oxygen <=> Protoporphyrinogen IX + 2 CO2 + 2 H2O (R03220, EC 1.3.3.3). Catalysed by coproporphyrinogen III oxidase: AUW17_04570. Alternatively: Coproporphyrinogen III + 2 S-Adenosyl-L-methionine <=> Protoporphyrinogen IX + 2 CO2 + 2 L-Methionine + 2 5'-Deoxyadenosine (R06895, EC 1.3.98.3). Catalysed by oxygen-independent coproporphyrinogen III oxidase: AUW17_09280.
9) Protoporphyrinogen IX => Protoporphyrin. Reaction R03222 or R09489 or R12605. No gene is listed for this step.
10) Protoporphyrin => Heme. Protoporphyrin + Fe2+ <=> Heme + 2 H+ (R00310, EC 4.98.1.1). Catalysed by protoporphyrin/coproporphyrin ferrochelatase: AUW17_04520.

Cobalamin biosynthesis, anaerobic, uroporphyrinogen III => sirohydrochlorin => cobyrinate a,c-diamide (module M00924, partly present):
1) Uroporphyrinogen III => Precorrin 2. 2 S-Adenosyl-L-methionine + Uroporphyrinogen III <=> 2 S-Adenosyl-L-homocysteine + Precorrin 2 (R03194, EC 2.1.1.107). Catalysed by uroporphyrin-III C-methyltransferase: AUW17_05590.
2) Precorrin 2 => Sirohydrochlorin. Precorrin 2 + NAD+ <=> Sirohydrochlorin + NADH + H+ (R03947, EC 1.3.1.76). Catalysed by precorrin-2 dehydrogenase: AUW17_05595.
3) Sirohydrochlorin => Cobalt-sirohydrochlorin. Sirohydrochlorin + Cobalt ion <=> Cobalt-sirohydrochlorin + 2 H+ (R05807, EC 4.99.1.3). Catalysed by sirohydrochlorin cobaltochelatase: AUW17_05105.
4) Cobalt-sirohydrochlorin => Cobalt-factor III. Cobalt-sirohydrochlorin + S-Adenosyl-L-methionine <=> Cobalt-factor III + S-Adenosyl-L-homocysteine (R05808, EC 2.1.1.151). Catalysed by precorrin-2/cobalt-factor-2 C20-methyltransferase: AUW17_05100.
5) Cobalt-factor III => Cobalt-precorrin 4. Reaction R11580. No gene is listed for this step.
6) Cobalt-precorrin 4 => Cobalt-precorrin 5A. Reaction R05810. No gene is listed for this step.
7) Cobalt-precorrin 5A => Cobalt-precorrin 5B. Reaction R07772. No gene is listed for this step.
8) Cobalt-precorrin 5B => Cobalt-precorrin 6. Cobalt-precorrin 5B + S-Adenosyl-L-methionine <=> Cobalt-precorrin 6 + S-Adenosyl-L-homocysteine (R07773, EC 2.1.1.195). Catalysed by cobalt-precorrin-5B (C1)-methyltransferase: AUW17_05070.
9) Cobalt-precorrin 6 => Cobalt-dihydro-precorrin 6. Cobalt-precorrin 6 + NADH + H+ <=> Cobalt-dihydro-precorrin 6 + NAD+ (R05812, EC 1.3.1.106). Catalysed by precorrin-6A/cobalt-precorrin-6A reductase: AUW17_05075.
10) Cobalt-dihydro-precorrin 6 => Cobalt-precorrin 7. Cobalt-dihydro-precorrin 6 + S-Adenosyl-L-methionine <=> Cobalt-precorrin 7 + S-Adenosyl-L-homocysteine + CO2 (R07774, EC 2.1.1.196). Catalysed by precorrin-6B C5,15-methyltransferase / cobalt-precorrin-6B C5,C15-methyltransferase: AUW17_05085.
11) Cobalt-precorrin 7 => Cobalt-precorrin 8. Cobalt-precorrin 7 + S-Adenosyl-L-methionine <=> Cobalt-precorrin 8 + S-Adenosyl-L-homocysteine (R07775, EC 2.1.1.289). Catalysed by precorrin-6B C5,15-methyltransferase / cobalt-precorrin-6B C5,C15-methyltransferase: AUW17_05085.
12) Cobalt-precorrin 8 => Cobyrinate. Reaction R05814. No gene is listed for this step.
13) Cobyrinate => Cob(II)yrinate a,c diamide. Cobyrinate + 2 L-Glutamine + 2 ATP + 2 H2O <=> Cob(II)yrinate a,c diamide + 2 L-Glutamate + 2 ADP + 2 Orthophosphate (R05815, EC 6.3.5.11). Catalysed by cobyrinic acid a,c-diamide synthase: AUW17_05055.

Further reactions:
  Precorrin 2 => Precorrin 3A. S-Adenosyl-L-methionine + Precorrin 2 <=> S-Adenosyl-L-homocysteine + Precorrin 3A + H+ (R03948, EC 2.1.1.130). Catalysed by precorrin-2/cobalt-factor-2 C20-methyltransferase: AUW17_05100.
  Precorrin 6X => Precorrin 6Y. Precorrin 6Y + NADP+ <=> Precorrin 6X + NADPH + H+ (R05150, EC 1.3.1.54). Catalysed by precorrin-6A/cobalt-precorrin-6A reductase: AUW17_05075.
  Precorrin 6Y => Precorrin 8X. 2 S-Adenosyl-L-methionine + Precorrin 6Y <=> 2 S-Adenosyl-L-homocysteine + Precorrin 8X + CO2 (R05149, EC 2.1.1.132). Catalysed by precorrin-6B C5,15-methyltransferase / cobalt-precorrin-6B C5,C15-methyltransferase: AUW17_05085.
  Hydrogenobyrinate => Hydrogenobyrinate a,c diamide. Hydrogenobyrinate + 2 L-Glutamine + 2 ATP + 2 H2O <=> Hydrogenobyrinate a,c diamide + 2 Orthophosphate + 2 L-Glutamate + 2 ADP (R05224, EC 6.3.5.9). Catalysed by cobyrinic acid a,c-diamide synthase: AUW17_05055.
  Hydrogenobyrinate a,c diamide => Cob(II)yrinate a,c diamide. Hydrogenobyrinate a,c diamide + Cobalt ion + ATP + H2O <=> Cob(II)yrinate a,c diamide + Orthophosphate + ADP + H+ (R05227, EC 6.6.1.2). Catalysed by cobaltochelatase CobN: AUW17_05040.
  Coproporphyrin III => Fe-coproporphyrin III. Fe-coproporphyrin III + 2 H+ <=> Coproporphyrin III + Fe2+ (R11329, EC 4.99.1.9). Catalysed by protoporphyrin/coproporphyrin ferrochelatase: AUW17_04520.
  Cob(I)yrinate a,c diamide => Adenosyl cobyrinate a,c diamide. Cob(I)yrinate a,c diamide + ATP <=> Adenosyl cobyrinate a,c diamide + Triphosphate (R05220, EC 2.5.1.17). Catalysed by cob(I)alamin adenosyltransferase: AUW17_07955, AUW17_05050.
  Uroporphyrinogen I => Coproporphyrinogen I. Uroporphyrinogen I <=> Coproporphyrinogen I + 4 CO2 (R04972, EC 4.1.1.37). Catalysed by uroporphyrinogen decarboxylase: hemE.
  Protoporphyrin => Magnesium protoporphyrin. ATP + Protoporphyrin + Magnesium cation + H2O <=> ADP + Orthophosphate + Magnesium protoporphyrin + 2 H+ (R03877, EC 6.6.1.1). Catalysed by magnesium chelatase subunit D: AUW17_05060.
  Heme => Heme O. Heme + H2O + trans,trans-Farnesyl diphosphate <=> Heme O + Diphosphate (R07411, EC 2.5.1.141). Catalysed by heme o synthase: AUW17_11370.
  Heme O => Heme A. Heme O + H2O + 2 Acceptor <=> Heme A + 2 Reduced acceptor (R07412, EC 1.17.99.9). Catalysed by heme a synthase: AUW17_00235.
  Cob(I)alamin => Cobamide coenzyme. ATP + Cob(I)alamin <=> Triphosphate + Cobamide coenzyme (R01492, EC 2.5.1.17). Catalysed by cob(I)alamin adenosyltransferase: AUW17_07955, AUW17_05050.
  L-Threonine O-3-phosphate => D-1-Aminopropan-2-ol O-phosphate. L-Threonine O-3-phosphate <=> D-1-Aminopropan-2-ol O-phosphate + CO2 (R06530, EC 4.1.1.81). Catalysed by threonine-phosphate decarboxylase: AUW17_05140.
  Cobinamide => Adenosyl cobinamide. ATP + Cobinamide <=> Triphosphate + Adenosyl cobinamide (R07268, EC 2.5.1.17). Catalysed by cob(I)alamin adenosyltransferase: AUW17_07955, AUW17_05050.

Modules complete in this genome:
  Cobalamin biosynthesis, cobyrinate a,c-diamide => cobalamin (M00122)
